Organism: Breoghania L-A4, genome GCF_003432385.1 (Alphaproteobacteria); 6 of 8 orthologous groups of one pathway present.

- CysN, Sulfate adenylyltransferase large subunit (COG2895; EC 2.7.7.4): D1F64_RS22395 (WP_117414226.1, 643 aa)
  sulfate + ATP + H(+) = adenosine 5'-phosphosulfate + diphosphate
- CysC, Adenylylsulfate kinase (COG0529; EC 2.7.1.25): D1F64_RS22395 (WP_117414226.1, 643 aa)
  adenosine 5'-phosphosulfate + ATP = 3'-phosphoadenylyl sulfate + ADP + H(+)
- CysH, Phosphoadenylyl sulfate (PAPS) reductase (COG0175; EC 1.8.4.8): D1F64_RS03595 (WP_117411305.1, 253 aa), D1F64_RS08990 (WP_117412168.1, 384 aa), D1F64_RS22390 (WP_248304554.1, 301 aa)
  [thioredoxin]-disulfide + sulfite + adenosine 3',5'-bisphosphate + 2 H(+) = [thioredoxin]-dithiol + 3'-phosphoadenylyl sulfate
- CysI, Sulfite reductase beta subunit (hemoprotein) (COG0155; EC 1.8.1.2): D1F64_RS03590 (WP_117411304.1, 552 aa)
  hydrogen sulfide + 3 NADP(+) + 3 H2O = sulfite + 3 NADPH + 4 H(+)
- CysE, Serine acetyltransferase (COG1045; EC 2.3.1.30): D1F64_RS15100 (WP_117413093.1, 279 aa)
  L-serine + acetyl-CoA = O-acetyl-L-serine + CoA
- CysK, Cysteine synthase (COG0031; EC 2.5.1.47): D1F64_RS01210 (WP_117410931.1, 320 aa), D1F64_RS06690 (WP_162901361.1, 799 aa), D1F64_RS13835 (WP_117412907.1, 343 aa)
  O-acetyl-L-serine + hydrogen sulfide = L-cysteine + acetate
Not found in this genome: MET3 (COG2046), CysJ (COG0369)

Pathway or system: Cysteine biosynthesis.
